Pentose and glucuronate interconversions - Lysinibacillus macroides
KEGG pathway lmac00040
Organism: Lysinibacillus macroides (Prokaryotes > Bacteria > Bacilli > Lysinibacillus)
Genes are placed on KEGG's reference pathway by orthology. The organism may not use every step.
Class: Metabolism > Carbohydrate metabolism

## Reactions
Xylitol <=> D-Xylulose. Xylitol + NAD+ <=> D-Xylulose + NADH + H+ (R01896, EC 1.1.1.14). Catalysed by L-iditol 2-dehydrogenase: I6G82_11980.
D-Xylulose <=> D-Xylulose 5-phosphate. ATP + D-Xylulose <=> ADP + D-Xylulose 5-phosphate (R01639, EC 2.7.1.17). Catalysed by xylulokinase: I6G82_12065, xylB (I6G82_12070).
2,5-Dioxopentanoate => 2-Oxoglutarate. 2,5-Dioxopentanoate + NAD+ + H2O <=> 2-Oxoglutarate + NADH + H+ (R11768, EC 1.2.1.-). Catalysed by alpha-ketoglutaric semialdehyde dehydrogenase: I6G82_16435.
D-Ribulose 5-phosphate <=> D-Xylulose 5-phosphate (R01529, EC 5.1.3.1). Catalysed by ribulose-phosphate 3-epimerase: I6G82_13600.
